(R)-pantothenate biosynthesis in Blumeria hordei DH14

Class: Cofactor biosynthesis. Proteins placed by automatic annotation (unreviewed entries).

Sub-pathway: (R)-pantoate from 3-methyl-2-oxobutanoate
Step 1 of 2: 3-methyl-2-oxobutanoate hydroxymethyltransferase (EC 2.1.2.11). Genes: BGHDH14_bgh06076 (N1JAA4)
  (6R)-5,10-methylene-5,6,7,8-tetrahydrofolate + 3-methyl-2-oxobutanoate + H2O = 2-dehydropantoate + (6S)-5,6,7,8-tetrahydrofolate [RHEA:11824]

Sub-pathway: (R)-pantothenate from (R)-pantoate and beta-alanine
Step 1 of 1: pantoate--beta-alanine ligase (AMP-forming) (EC 6.3.2.1). Genes: BGHDH14_bgh00286 (N1JA00)
  (R)-pantoate + beta-alanine + ATP = (R)-pantothenate + AMP + diphosphate + H(+) [RHEA:10912]
